Organism: Sequoiadendron giganteum
Source: MapMan bin assignment (PLAZA 5.0)

Genes assigned to this bin (1):
- SEGI_25717

MapMan bin: Protein biosynthesis > organelle machinery > mitochondrial ribosome > small ribosomal subunit proteome > component mtRPS5
Identifier: 17.7.1.2.4
Parent bin: Protein biosynthesis > organelle machinery > mitochondrial ribosome > small ribosomal subunit proteome
